Protein modification > targeting peptide maturation > mitochondrion > MPP mitochondrial signal peptidase heterodimer > subunit alpha
Brassica napus, MapMan bin assignment (PLAZA 5.0)

Identifier: 18.11.2.2.1
Parent bin: Protein modification > targeting peptide maturation > mitochondrion > MPP mitochondrial signal peptidase heterodimer

Genes assigned to this bin (8):
- A05p19200
- A05p33030
- A06p02140
- A08p02470
- C03p90360
- C05p49810
- C06p07210
- C06p13610
